A KEGG organism pathway
Organism: Methanocella arvoryzae (Prokaryotes > Archaea > Methanobacteriota > Methanocella)
Derived from the reference map by orthology, which does not show that the pathway is active here.

## Genes
  RRC63: predicted endonuclease III [K10773; EC 3.2.2.-, 4.2.99.18]
  RCIX927: predicted endonuclease III [K10773; EC 3.2.2.-, 4.2.99.18]
  RCIX2536: putative DNA glycosylase [K03575; EC 3.2.2.31]
  mpg (RCIX1098): putative 3-methyladenine DNA glycosylase [K03652; EC 3.2.2.21]
  pcn (RCIX2293): putative DNA polymerase sliding clamp (proliferating cell nuclear antigen) [K04802]
  fen (RCIX607): flap structure-specific endonuclease [K04799; EC 3.1.-.-]
  lig (RRC227): ATP-dependent DNA ligase [K10747; EC 6.5.1.1, 6.5.1.6, 6.5.1.7]
  mutM (RCIX276): formamidopyrimidine-DNA glycosylase [K10563; EC 3.2.2.23, 4.2.99.18]
  RRC526: predicted uracil-DNA glycosylase superfamily protein [K21929; EC 3.2.2.27]
  xthA (RCIX1223): exodeoxyribonuclease III [K01142; EC 3.1.11.2]
  RCIX2501: predicted endonuclease/exonuclease [K01142; EC 3.1.11.2]
  nfo (RRC305): putative endonuclease IV [K01151; EC 3.1.21.2]
  LRC22: hypothetical protein [K01151; EC 3.1.21.2]
  RCIX2741: putative phosphoesterase [K07462; EC 3.1.-.-]
  RCIX2021: putative phosphoesterase [K07462; EC 3.1.-.-]
  recJ (RCIX2102): putative single-stranded DNA-specific exonuclease [K07462; EC 3.1.-.-]
  LRC57: putative single-stranded DNA-specific exonuclease (RecJ-like) [K07462; EC 3.1.-.-]

This pathway is Base excision repair - Methanocella arvoryzae.
KEGG pathway rci03410
Class: Genetic Information Processing > Replication and repair

Base excision repair (BER) is the predominant DNA damage repair pathway for the processing of small base lesions, derived from oxidation and alkylation damages. BER is normally defined as DNA repair initiated by lesion-specific DNA glycosylases and completed by either of the two sub-pathways: short-patch BER where only one nucleotide is replaced and long-patch BER where 2-13 nucleotides are replaced. Each sub-pathway of BER relies on the formation of protein complexes that assemble at the site of the DNA lesion and facilitate repair in a coordinated fashion. This process of complex formation appears to provide an increase in specificity and efficiency to the BER pathway, thereby facilitating the maintenance of genome integrity by preventing the accumulation of highly toxic repair intermediates.
